Path2Models BMID000000141169: Fatty acid elongation
Organism: Geobacter sp. (strain M21)
15 reactions and 12 genes.
The model assigns no subsystems; reactions are grouped by the KEGG pathway of their KEGG reaction, so a group may be only a fragment of its pathway. Arrows are two-way because the pipeline did not curate directions.

1. butanoyl-CoA:acetyl-CoA C-butanoyltransferase, EC 2.3.1.155, 2.3.1.16, 2.3.1.9
   CoA + 3-oxohexanoyl-CoA <=> acetyl-CoA(4-) + butanoyl-CoA  (intracellular)
   Genes: GM21_1378 or GM21_2794 or GM21_2090
   KEGG R01177

2. Hexanoyl-CoA:acetyl-CoA C-acyltransferase, EC 2.3.1.155, 2.3.1.16, 2.3.1.9
   CoA + 3-oxooctanoyl-CoA <=> acetyl-CoA(4-) + hexanoyl-CoA  (intracellular)
   Genes: GM21_2090
   KEGG R04747

3. Octanoyl-CoA:acetyl-CoA C-acyltransferase, EC 2.3.1.155, 2.3.1.16, 2.3.1.9
   CoA + 3-oxodecanoyl-CoA <=> acetyl-CoA(4-) + octanoyl-CoA(4-)  (intracellular)
   Genes: GM21_2090
   KEGG R03778

4. Decanoyl-CoA:acetyl-CoA C-acyltransferase, EC 2.3.1.155, 2.3.1.16, 2.3.1.9
   CoA + 3-oxolauroyl-CoA <=> acetyl-CoA(4-) + decanoyl-CoA  (intracellular)
   Genes: GM21_2090
   KEGG R04742

5. Lauroyl-CoA:acetyl-CoA C-acyltransferase, EC 2.3.1.155, 2.3.1.16, 2.3.1.9
   CoA + 3-oxotetradecanoyl-CoA <=> acetyl-CoA(4-) + lauroyl-CoA(4-)  (intracellular)
   Genes: GM21_2090
   KEGG R03858

6. myristoyl-CoA:acetylCoA C-myristoyltransferase, EC 2.3.1.155, 2.3.1.16, 2.3.1.9
   CoA + 3-oxopalmitoyl-CoA(4-) <=> acetyl-CoA(4-) + myristoyl-CoA(4-)  (intracellular)
   Genes: GM21_2090
   KEGG R03991

7. trans-Hex-2-enoyl-CoA reductase, EC 1.3.1.38, 1.3.1.8
   H(+) + NADPH + trans-hex-2-enoyl-CoA <=> NADP(+) + hexanoyl-CoA  (intracellular)
   Genes: GM21_1381
   KEGG R06985

8. (S)-hydroxyhexanoyl-CoA:NAD+ oxidoreductase, EC 1.1.1.211, 1.1.1.35
   H(+) + NADH(2-) + 3-oxohexanoyl-CoA <=> (S)-3-hydroxyhexanoyl-CoA + NAD(+)  (intracellular)
   Genes: GM21_2092
   KEGG R04748

9. (S)-hydroxyoctanoyl-CoA:NAD+ oxidoreductase, EC 1.1.1.211, 1.1.1.35
   H(+) + NADH(2-) + 3-oxooctanoyl-CoA <=> (S)-3-hydroxyoctanoyl-CoA + NAD(+)  (intracellular)
   Genes: GM21_2092
   KEGG R04745

10. (S)-hydroxydecanoyl-CoA:NAD+ oxidoreductase, EC 1.1.1.211, 1.1.1.35
   H(+) + NADH(2-) + 3-oxodecanoyl-CoA <=> (S)-3-hydroxydecanoyl-CoA + NAD(+)  (intracellular)
   Genes: GM21_2092
   KEGG R04743

11. (S)-Hydroxydecanoyl-CoA hydro-lyase, EC 4.2.1.17, 4.2.1.74
   H2O + trans-dec-2-enoyl-CoA <=> (S)-3-hydroxydecanoyl-CoA  (intracellular)
   Genes: MetaCyc_GHKM_1409_MONOMER or MetaCyc_GHKM_2836_MONOMER or MetaCyc_GHKM_2840_MONOMER or MetaCyc_GHKM_2908_MONOMER
   KEGG R04744

12. (S)-3-hydroxydodecanoyl-CoA:NAD+ oxidoreductase, EC 1.1.1.211, 1.1.1.35
   H(+) + NADH(2-) + 3-oxolauroyl-CoA <=> (S)-3-hydroxylauroyl-CoA + NAD(+)  (intracellular)
   Genes: GM21_2092
   KEGG R04741

13. (S)-3-Hydroxytetradecanoyl-CoA:NAD+ oxidoreductase, EC 1.1.1.211, 1.1.1.35
   H(+) + NADH(2-) + 3-oxotetradecanoyl-CoA <=> (S)-3-hydroxytetradecanoyl-CoA + NAD(+)  (intracellular)
   Genes: GM21_2092
   KEGG R04739

14. (S)-3-Hydroxyhexadecanoyl-CoA:NAD+ oxidoreductase, EC 1.1.1.211, 1.1.1.35
   H(+) + NADH(2-) + 3-oxopalmitoyl-CoA(4-) <=> NAD(+) + (S)-3-hydroxypalmitoyl-CoA  (intracellular)
   Genes: GM21_2092
   KEGG R04737

15. Palmitoyl-CoA hydrolase, EC 3.1.2.2, 3.1.2.22
   H2O + palmitoyl-CoA <=> H(+) + palmitate + CoA  (intracellular)
   Genes: GM21_2111 or GM21_2011 or GM21_2093
   KEGG R01274